Glycine biosynthesis in Vagococcus fluvialis

Class: Amino-acid biosynthesis. Proteins placed by automatic annotation (unreviewed entries).

Sub-pathway: glycine from L-serine
Step 1 of 1: glycine hydroxymethyltransferase (EC 2.1.2.1). Genes: glyA (CBF32_11105, A0A430A0V5)
  (6R)-5,10-methylene-5,6,7,8-tetrahydrofolate + glycine + H2O = (6S)-5,6,7,8-tetrahydrofolate + L-serine [RHEA:15481]
